A KEGG organism pathway
Organism: Larus michahellis (yellow-legged gull) (Eukaryotes > Animals > Birds > other Neoaves)
Derived from the reference map by orthology, which does not show that the pathway is active here.
Only part of this genome's gene assignments is listed here.

## Genes
* POLR1A (141743353): DNA-directed RNA polymerase I subunit RPA1 [K02999; EC 2.7.7.6]
* POLR1H (141735222): DNA-directed RNA polymerase I subunit RPA12 [K03000]
* POLR1B (141740312): DNA-directed RNA polymerase I subunit RPA2 [K03002; EC 2.7.7.6]
* POLR1F (141738817): DNA-directed RNA polymerase I subunit RPA43 [K03004]
* POLR1E (141736589): DNA-directed RNA polymerase I subunit RPA49 [K03005]
* POLR2A (141736910): DNA-directed RNA polymerase II subunit RPB1 [K03006; EC 2.7.7.6]
* POLR2L (141742699): DNA-directed RNA polymerases I, II, and III subunit RPABC5 [K03007]
* POLR2J (141746810): DNA-directed RNA polymerase II subunit RPB11 [K03008]
* POLR2K (141739726): DNA-directed RNA polymerases I, II, and III subunit RPABC4 [K03009]
* POLR2B (141744189): DNA-directed RNA polymerase II subunit RPB2 [K03010; EC 2.7.7.6]
* POLR2C (141742055): DNA-directed RNA polymerase II subunit RPB3 [K03011]
* POLR2D (141744318): DNA-directed RNA polymerase II subunit RPB4 [K03012]
* POLR2E (141734153): DNA-directed RNA polymerases I, II, and III subunit RPABC1 [K03013]
* POLR2F (141740473): DNA-directed RNA polymerases I, II, and III subunit RPABC2 [K03014]
* POLR2H (141744610): DNA-directed RNA polymerases I, II, and III subunit RPABC3 [K03016]
* POLR3A (141744575): DNA-directed RNA polymerase III subunit RPC1 [K03018; EC 2.7.7.6]
* POLR3K (141747106): DNA-directed RNA polymerase III subunit RPC11 [K03019]
* POLR1D (141748930): DNA-directed RNA polymerases I and III subunit RPAC2 [K03020]
* POLR3B (141741065): DNA-directed RNA polymerase III subunit RPC2 [K03021; EC 2.7.7.6]
* POLR3H (141739860): DNA-directed RNA polymerase III subunit RPC8 [K03022]
* POLR3G (141736544): DNA-directed RNA polymerase III subunit RPC7 [K03024]
* POLR3F (141740332): DNA-directed RNA polymerase III subunit RPC6 [K03025]
* POLR3D (141733398): DNA-directed RNA polymerase III subunit RPC4 [K03026]
* POLR1C (141740707): DNA-directed RNA polymerases I and III subunit RPAC1 [K03027]
* POLR3E (141747617): DNA-directed RNA polymerase III subunit RPC5 [K14721]
* CRCP (141746323): DNA-directed RNA polymerase III subunit RPC9 [K25304]

The pathway described above: RNA polymerase - Larus michahellis (yellow-legged gull)
KEGG pathway lmic03020
Class: Genetic Information Processing > Transcription
